# Protein export - Candidatus Thiothrix anitrata
KEGG pathway tani03060
Organism: Candidatus Thiothrix anitrata (Prokaryotes > Bacteria > other Gammaproteobacteria > Thiothrix)
Projected from a reference pathway through KEGG orthologs, so not all of it need apply to this organism.
Class: Genetic Information Processing > Folding, sorting and degradation

Genes:
  secY (J8380_07555): preprotein translocase subunit SecY [K03076]
  secE (J8380_07390): preprotein translocase subunit SecE [K03073]
  secG (J8380_09975): preprotein translocase subunit SecG [K03075]
  secD (J8380_14810): protein translocase subunit SecD [K03072]
  secF (J8380_14805): protein translocase subunit SecF [K03074]
  yajC (J8380_14815): preprotein translocase subunit YajC [K03210]
  yidC (J8380_04420): membrane protein insertase YidC [K03217]
  secA (J8380_01015): preprotein translocase subunit SecA [K03070; EC 7.4.2.8]
  secB (J8380_07710): protein-export chaperone SecB [K03071]
  ftsY (J8380_00400): signal recognition particle-docking protein FtsY [K03110]
  tatA (J8380_04190): twin-arginine translocase TatA/TatE family subunit [K03116]
  tatB (J8380_04185): twin-arginine translocase subunit TatB [K03117]
  tatC (J8380_04180): twin-arginine translocase subunit TatC [K03118]
  lepB (J8380_11315): signal peptidase I [K03100; EC 3.4.21.89]
  lepB (J8380_15340): signal peptidase I [K03100; EC 3.4.21.89]
